Organism: Actinomadura rubrisoli. Proteins placed by automatic annotation (unreviewed entries).

Sub-pathway: (S)-malate from fumarate
Step 1 of 1: fumarate hydratase (EC 4.2.1.2). Genes: fumC (E1298_22505, A0A4R5BFT8)
  (S)-malate = fumarate + H2O [RHEA:12460]

Sub-pathway: isocitrate from oxaloacetate
Step 1 of 2: citrate synthase (unknown stereospecificity) (EC 2.3.3.16); citrate (Si)-synthase (EC 2.3.3.1). Genes: E1298_18210 (A0A4R5BPK1)
  oxaloacetate + acetyl-CoA + H2O = citrate + CoA + H(+) [RHEA:16845]
Step 2 of 2: aconitate hydratase (EC 4.2.1.3). Genes: acnA (E1298_07140, A0A4R5CB78)
  citrate = D-threo-isocitrate [RHEA:10336]

Sub-pathway: succinyl-CoA from 2-oxoglutarate (dehydrogenase route)
Step 1 of 1: dihydrolipoyllysine-residue succinyltransferase (EC 2.3.1.61); oxoglutarate dehydrogenase (succinyl-transferring) (EC 1.2.4.2). Genes: E1298_09035 (A0A4R5C644)
  N(6)-[(R)-dihydrolipoyl]-L-lysyl-[protein] + succinyl-CoA = N(6)-[(R)-S(8)-succinyldihydrolipoyl]-L-lysyl-[protein] + CoA [RHEA:15213]
  N(6)-[(R)-lipoyl]-L-lysyl-[protein] + 2-oxoglutarate + H(+) = N(6)-[(R)-S(8)-succinyldihydrolipoyl]-L-lysyl-[protein] + CO2 [RHEA:12188]

Sub-pathway: succinate from succinyl-CoA (ligase route)
Step 1 of 1: succinate--CoA ligase (ADP-forming) (EC 6.2.1.5); succinate--CoA ligase (GDP-forming) (EC 6.2.1.4). Genes: sucD (E1298_42400, A0A4R4ZYF5), sucC (E1298_42395, A0A4V2YR48)
  succinate + ATP + CoA = succinyl-CoA + ADP + phosphate [RHEA:17661]
  GTP + succinate + CoA = succinyl-CoA + GDP + phosphate [RHEA:22120]

Not placed at a step:
Other members. Genes: E1298_21725 (A0A4R5BC52), E1298_15040 (A0A4R5BTC0), E1298_47165 (A0A4V2YPK2)

Pathway: tricarboxylic acid cycle (carbohydrate metabolism) in Actinomadura rubrisoli.
